A KEGG organism pathway
Organism: Capsella rubella (pink shepherd's-purse) (Eukaryotes > Plants > Eudicots > Mustard family)
Derived from the reference map by orthology, which does not show that the pathway is active here.

Genes:
* 17898859: ATP-dependent DNA helicase 2 subunit KU70 [K10884]
* 17896738: ATP-dependent DNA helicase 2 subunit KU80 [K10885]
* 17898374: DNA polymerase lambda [K03512; EC 2.7.7.7, 4.2.99.-]
* 17874926: DNA ligase 4 isoform X1 [K10777; EC 6.5.1.1]
* 17890731: DNA repair protein XRCC4 [K10886]
* 17888755: DNA repair protein RAD50 [K10866; EC 3.6.-.-]
* 17875226: double-strand break repair protein MRE11 isoform X2 [K10865]
* 17884545: flap endonuclease 1 isoform X2 [K04799; EC 3.1.-.-]

This pathway is Non-homologous end-joining - Capsella rubella (pink shepherd's-purse).
KEGG pathway crb03450
Class: Genetic Information Processing > Replication and repair

Nonhomologous end joining (NHEJ) eliminates DNA double-strand breaks (DSBs) by direct ligation. NHEJ involves binding of the KU heterodimer to double-stranded DNA ends, recruitment of DNA-PKcs (MRX complex in yeast), processing of ends, and recruitment of the DNA ligase IV (LIG4)-XRCC4 complex, which brings about ligation. A recent study shows that bacteria accomplish NHEJ using just two proteins (Ku and DNA ligase), whereas eukaryotes require many factors. NHEJ repairs DSBs at all stages of the cell cycle, bringing about the ligation of two DNA DSBs without the need for sequence homology, and so is error-prone.
